Pathway: ABC transporters - Gemmata obscuriglobus
KEGG pathway gog02010
Organism: Gemmata obscuriglobus (Prokaryotes > Bacteria > Planctomycetota > Gemmata)
Projected from a reference pathway through KEGG orthologs, so not all of it need apply to this organism.
Class: Environmental Information Processing > Membrane transport

[Interactions and regulation (reference wiring, genes placed by orthology)]
* Sulfate/Thiosulfate is linked to the complex of C1280_09190 [cysA] + cysW + cysT (relation type not given).
* Orthophosphate is linked to the complex of pstB + C1280_09925 [pstC] + pstS (relation type not given).
* Lipopolysaccharide is linked to the complex of C1280_21280 [wzt]/C1280_25825 [wzt]/C1280_36895 [wzt] + C1280_07090 [wzm] group (C1280_07090 [wzm], C1280_21285 [wzm], C1280_25830 [wzm], C1280_36890 [wzm]) (relation type not given).
* Sodium cation is linked to the complex of C1280_28725 [natA] + C1280_35810 [natB] (relation type not given).
* Molybdate is linked to the complex of C1280_07050 [modF] + C1280_31795 [modC] + C1280_06270 [modB] + modA (relation type not given).
* Lipoprotein is linked to the complex of C1280_15640 [lolD]/C1280_30510 [lolD] + C1280_30505 [lolC_E_F] (relation type not given).
* Lipopolysaccharide is linked to the complex of C1280_03225 [lptG] + C1280_35845 [lptF] (relation type not given).
* Betaine/Choline/L-Proline is linked to the complex of C1280_31420 [opuA] + C1280_31415 [opuC] (relation type not given).
* L-Valine/L-Leucine/L-Isoleucine is linked to the complex of C1280_00860 [livF] + C1280_00855 [livG] + C1280_00850 [livM] + C1280_00845 [livH] + C1280_00835 [livK]/C1280_00840 [livK] (relation type not given).
* Phospholipid is linked to the complex of C1280_24670 [mlaF] + C1280_14335 [mlaE]/C1280_15250 [mlaE] + C1280_16625 [mlaD]/C1280_32145 [mlaD] (relation type not given).
* Zinc cation is linked to the complex of C1280_09360 [znuC] + C1280_14455 [znuB] + C1280_09365 [znuA] (relation type not given).
* Zinc cation/Manganese/Fe2+ is linked to the complex of C1280_30380 [troB] + C1280_16515 [troD] + C1280_16510 [troC] + C1280_30375 [troA] (relation type not given).
* AI-2/D-Ribose/D-Xylose is linked to the complex of C1280_01055 [rbsA]/C1280_09245 [rbsA] + C1280_01060 [rbsC]/C1280_09255 [rbsC] + C1280_01050 [rbsB]/C1280_09240 [rbsB] (relation type not given).
* Cobalt ion is linked to the complex of cbiQ + C1280_03205 [cbiM] + C1280_06735 [cbiO] (relation type not given).
* Nickel is linked to the complex of cbiQ + C1280_03205 [cbiM] + C1280_06735 [cbiO] (relation type not given).

[Genes]
* C1280_17755: sulfate ABC transporter substrate-binding protein [K23163]
* cysT (C1280_09200): sulfate ABC transporter permease subunit CysT [K02046]
* cysW (C1280_09195): sulfate ABC transporter permease subunit CysW [K02047]
* C1280_09190: sulfate ABC transporter ATP-binding protein [K02045; EC 7.3.2.3]
* modA (C1280_06275): molybdate ABC transporter substrate-binding protein [K02020]
* C1280_06270: molybdenum ABC transporter permease [K02018]
* C1280_31795: ABC transporter ATP-binding protein [K02017; EC 7.3.2.5]
* C1280_07050: molybdenum transport ATP-binding protein [K05776]
* C1280_31415: amino acid ABC transporter permease [K05845]
* C1280_31420: ABC transporter ATP-binding protein [K05847; EC 7.6.2.9]
* C1280_16625: MCE family protein [K02067]
* C1280_32145: MCE family protein [K02067]
* C1280_14335: ABC transporter permease [K02066]
* C1280_15250: ABC transporter permease [K02066]
* C1280_24670: ABC transporter ATP-binding protein [K02065]
* C1280_01050: sugar ABC transporter substrate-binding protein [K10439]
* C1280_09240: sugar ABC transporter substrate-binding protein [K10439]
* C1280_01060: ABC transporter permease [K10440]
* C1280_09255: hypothetical protein [K10440]
* C1280_01055: D-xylose ABC transporter ATP-binding protein [K10441; EC 7.5.2.7]
* C1280_09245: sugar ABC transporter ATP-binding protein [K10441; EC 7.5.2.7]
* pstS (C1280_09930): phosphate ABC transporter substrate-binding protein PstS [K02040]
* C1280_09925: phosphate ABC transporter, permease protein PstA [K02037]
* pstB (C1280_09935): phosphate ABC transporter ATP-binding protein [K02036; EC 7.3.2.1]
* C1280_00835: branched chain amino acid ABC transporter substrate-binding protein [K01999]
* C1280_00840: branched chain amino acid ABC transporter substrate-binding protein [K01999]
* C1280_00845: branched-chain amino acid ABC transporter permease [K01997]
* C1280_00850: branched-chain amino acid ABC transporter permease [K01998]
* C1280_00855: hypothetical protein [K01995]
* C1280_00860: ABC transporter ATP-binding protein [K01996]
* C1280_09365: zinc ABC transporter substrate-binding protein [K09815]
* C1280_14455: hypothetical protein [K09816]
* C1280_09360: ABC transporter [K09817; EC 7.2.2.20]
* C1280_30375: manganese transporter [K11707]
* C1280_16510: zinc ABC transporter permease [K11708]
* C1280_16515: metal ABC transporter permease [K11709]
* C1280_30380: manganese ABC transporter ATP-binding protein [K11710; EC 7.2.2.5]
* C1280_03205: cobalamin biosynthesis protein CbiM [K02007]
* cbiQ (C1280_06740): cobalt ECF transporter T component CbiQ [K02008]
* C1280_06735: cobalt ABC transporter ATP-binding protein [K02006]
* C1280_32695: carboxypeptidase regulatory-like domain-containing protein [K16915]
* C1280_07090: hypothetical protein [K09690]
* C1280_21285: hypothetical protein [K09690]
* C1280_25830: phosphate ABC transporter permease [K09690]
* C1280_36890: ABC transporter permease [K09690]
* C1280_21280: sugar ABC transporter [K09691; EC 7.5.2.14]
* C1280_25825: ABC transporter ATP-binding protein [K09691; EC 7.5.2.14]
* C1280_36895: hypothetical protein [K09691; EC 7.5.2.14]
* C1280_35810: ABC transporter permease [K09696]
* C1280_28725: ABC transporter ATP-binding protein [K09697; EC 7.2.2.4]
* C1280_30505: ABC transporter permease [K09808]
* C1280_15640: ABC transporter ATP-binding protein [K09810; EC 7.6.2.-]
* C1280_30510: ABC transporter ATP-binding protein [K09810; EC 7.6.2.-]
* C1280_35845: LptF/LptG family permease [K07091]
* C1280_03225: hypothetical protein [K11720]
* C1280_21555: ABC transporter [K11085; EC 7.5.2.6]
